Organism: Thioflavicoccus mobilis 8321. Proteins placed by automatic annotation (unreviewed entries).

Sub-pathway: dUMP from dCTP (dUTP route)
Step 1 of 2: dCTP deaminase (EC 3.5.4.13). Genes: dcd (Thimo_2629, L0H185)
  dCTP + H2O + H(+) = dUTP + NH4(+) [RHEA:22680]
Step 2 of 2: dUTP diphosphatase (EC 3.6.1.23). Genes: dut (Thimo_0740, L0GWA7)
  dUTP + H2O = dUMP + diphosphate + H(+) [RHEA:10248]

Pathway: dUMP biosynthesis (pyrimidine metabolism) in Thioflavicoccus mobilis 8321.
